One subsystem of 1940621.7 (emmamglass/ProbioticsAndWomensHealth), a genome-scale metabolic model of Pseudomonas alloputida: 7 reactions and 13 genes.
The model file names no subsystems; reactions are grouped by the subsystem or pathway that their identifiers have in BiGG, VMH, KEGG or MetaCyc, so a group may be only a fragment of its pathway.
Identifiers like upi:EJG51_007175 are KEGG genes, often of other species, which seem to stand in for this genome's matching genes.

1. Hexokinase, EC 2.7.1.1, 2.7.1.2
   D-Glucose + ATP ⇌ ADP + H+ + D-glucose-6-phosphate  (cytosol)
   Genes: upi:EJG51_007175 or upv:EJN92_03410 or ppu:PP_1011

2. Myo-Inositol-1(Or 4)-Monophosphatase, EC 3.1.3.25
   Inositol 3-phosphate + H2O → Phosphate + L-Inositol  (cytosol)
   Genes: ppu:PP_0838 or rpa:RPA0904

3. myo-Inositol:NAD+ 2-oxidoreductase, EC 1.1.1.18
   L-Inositol + NAD ⇌ 2-Inosose + NADH + H+  (cytosol)
   Genes: tes:BW730_14080

4. Dttp:Alpha-D-Glucose-1-Phosphate Thymidylyltransferase, EC 2.7.7.24
   Glucose-1-phosphate + TTP ⇌ PPi + dTDPglucose  (cytosol)
   Genes: ppu:PP_1783 or xyl:ET495_09035

5. Dtdp-Glucose 4,6-Dehydratase, EC 4.2.1.46
   dTDPglucose → H2O + dTDP-4-oxo-6-deoxy-D-glucose  (cytosol)
   Genes: ppu:PP_1785

6. dTDP-4-dehydro-6-deoxy-D-glucose 3,5-epimerase, EC 5.1.3.13
   dTDP-4-oxo-6-deoxy-D-glucose ⇌ dTDP-4-oxo-L-rhamnose  (cytosol)
   Genes: ppu:PP_1782 or ppu:PP_0265

7. Dtdp-4-Dehydrorhamnose Reductase, EC 1.1.1.133
   NADPH + dTDP-4-oxo-L-rhamnose + H+ ⇌ NADP + dTDP-rhamnose  (cytosol)
   Genes: ppu:PP_1784 or ppu:PP_0500

Subsystem: Streptomycin biosynthesis